A KEGG organism pathway
Organism: Saimiri boliviensis boliviensis (Bolivian squirrel monkey) (Eukaryotes > Animals > Mammals > Primates)
The steps and any description are KEGG's general ones. This genome's genes are matched to them by orthology.

[Reactions]
  OPC8-CoA => trans-2-Enoyl-OPC8-CoA. OPC8-CoA + FAD <=> trans-2-Enoyl-OPC8-CoA + FADH2 (R07888, EC 1.3.3.6). Catalysed by acyl-CoA oxidase: ACOX3 (101029701), ACOX1 (101036109).
  3-Oxo-OPC8-CoA => OPC6-CoA. OPC6-CoA + Acetyl-CoA <=> CoA + 3-Oxo-OPC8-CoA (R07891, EC 2.3.1.16). Catalysed by acetyl-CoA acyltransferase 1: ACAA1 (101052252).
  OPC6-CoA => trans-2-Enoyl-OPC6-CoA. OPC6-CoA + FAD <=> trans-2-Enoyl-OPC6-CoA + FADH2 (R07892, EC 1.3.3.6). Catalysed by acyl-CoA oxidase: ACOX3, ACOX1.
  3-Oxo-OPC6-CoA => OPC4-CoA. OPC4-CoA + Acetyl-CoA <=> CoA + 3-Oxo-OPC6-CoA (R07895, EC 2.3.1.16). Catalysed by acetyl-CoA acyltransferase 1: ACAA1.
  OPC4-CoA => trans-2-Enoyl-OPC4-CoA. OPC4-CoA + FAD <=> trans-2-Enoyl-OPC4-CoA + FADH2 (R07896, EC 1.3.3.6). Catalysed by acyl-CoA oxidase: ACOX3, ACOX1.
  3-Oxo-OPC4-CoA => (+)-7-Isojasmonic acid CoA. (+)-7-Isojasmonic acid CoA + Acetyl-CoA <=> CoA + 3-Oxo-OPC4-CoA (R07899, EC 2.3.1.16). Catalysed by acetyl-CoA acyltransferase 1: ACAA1.
  (9Z,12Z,15Z)-Octadecatrienoic acid => Stearidonic acid. (9Z,12Z,15Z)-Octadecatrienoic acid + Reduced acceptor + Oxygen <=> Stearidonic acid + Acceptor + 2 H2O (R07861, EC 1.14.19.-). Catalysed by acyl-CoA 6-desaturase (Delta-6 desaturase): FADS2 (101051429).
  Phosphatidylcholine => (9Z,12Z,15Z)-Octadecatrienoic acid. Phosphatidylcholine + H2O <=> 1-Acyl-sn-glycero-3-phosphocholine + (9Z,12Z,15Z)-Octadecatrienoic acid (R07859, EC 3.1.1.4). Catalysed by secretory phospholipase A2: PLA2G5 (101031391), PLA2G12B (101031476), PLA2G2A (101031702), PLA2G3 (101034469), PLA2G10 (101034955), PLA2G2F (101038469), PLA2G2D (101038779), PLA2G2E (101039084), PLA2G1B (101050883), PLA2G12A (101053108); phospholipase B1, membrane-associated: PLB1 (101045130); cytosolic phospholipase A2: PLA2G4F (101036859), PLA2G4D (101037291), PLA2G4E (101037621), PLA2G4B (101038256), PLA2G4A (101054434); calcium-independent phospholipase A2: PLA2G6 (101038559); HRAS-like suppressor 3: HRASLS2 (101037523), 101045288.
  Phosphatidylcholine => (9Z,12Z,15Z)-Octadecatrienoic acid. Phosphatidylcholine + H2O <=> 2-Acyl-sn-glycero-3-phosphocholine + (9Z,12Z,15Z)-Octadecatrienoic acid (R07860, EC 3.1.1.32). Catalysed by HRAS-like suppressor 3: HRASLS2, 101045288.

This pathway is alpha-Linolenic acid metabolism - Saimiri boliviensis boliviensis (Bolivian squirrel monkey).
KEGG pathway sbq00592
Class: Metabolism > Lipid metabolism
